Pentose phosphate pathway in Natrarchaeobaculum aegyptiacum

Class: Carbohydrate degradation. Proteins placed by automatic annotation (unreviewed entries).

Sub-pathway: D-ribose 5-phosphate from D-ribulose 5-phosphate (non-oxidative stage)
Step 1 of 1: ribose-5-phosphate isomerase (EC 5.3.1.6). Genes: rpiA (B1756_08065, A0A2Z2I0J5)
  aldehydo-D-ribose 5-phosphate = D-ribulose 5-phosphate [RHEA:14657]

Sub-pathway: D-ribulose 5-phosphate from D-glucose 6-phosphate (oxidative stage)
Step 1 of 3: glucose-6-phosphate dehydrogenase [NAD(P)(+)] (EC 1.1.1.363). Genes: B1756_06410 (A0A2Z2I008)
  D-glucose 6-phosphate + NAD(+) = 6-phospho-D-glucono-1,5-lactone + NADH + H(+) [RHEA:38215]

Not placed at a step:
Member: phosphogluconate dehydrogenase (NAD(+)-dependent, decarboxylating) (EC 1.1.1.343). Genes: B1756_12620 (A0A2Z2HXS5)
  6-phospho-D-gluconate + NAD(+) = D-ribulose 5-phosphate + CO2 + NADH [RHEA:33023]
